Organism: Deinococcus ficus. Proteins placed by automatic annotation (unreviewed entries).

Member: thymidylate synthase (EC 2.1.1.45). Genes: thyA (DFI_01915, A0A221STG2)
  dUMP + (6R)-5,10-methylene-5,6,7,8-tetrahydrofolate = 7,8-dihydrofolate + dTMP [RHEA:12104]

Pathway: dTTP biosynthesis (pyrimidine metabolism) in Deinococcus ficus.
